Organism: Selenihalanaerobacter shriftii. Proteins placed by automatic annotation (unreviewed entries).

Member: purine-nucleoside phosphorylase (EC 2.4.2.1). Genes: SAMN02745118_01342 (A0A1T4M4T2)
  a purine 2'-deoxy-D-ribonucleoside + phosphate = a purine nucleobase + 2-deoxy-alpha-D-ribose 1-phosphate [RHEA:36431]

Pathway: purine nucleoside salvage (purine metabolism) in Selenihalanaerobacter shriftii.
